EMBL GEMs Lactobacillus backii TMW 1 1989: Glycine and Serine Metabolism
Organism: Lactobacillus backii TMW 1 1989
9 reactions and 9 genes.
The model file names no subsystems; reactions are grouped by the subsystem or pathway that their identifiers have in BiGG, VMH, KEGG or MetaCyc, so a group may be only a fragment of its pathway.

- NADP+ + D-Serine <-> 2-Aminomalonate semialdehyde + H+ + NADPH in the cytosol. D-serine dehydrogenase, encoded by AYR53_RS04825.
- NADP+ + L-Serine <-> 2-Aminomalonate semialdehyde + H+ + NADPH in the cytosol. L-serine dehydrogenase (EC 1.1.1.276), encoded by AYR53_RS00675 or AYR53_RS04825.
- ATP + (R)-Glycerate -> D-Glycerate 2-phosphate + ADP + H+ in the cytosol. Glycerate kinase (EC 2.7.1.31), encoded by AYR53_RS02185.
- 3-Phospho-D-glycerate + NAD+ -> 3-Phosphohydroxypyruvate + H+ + NADH in the cytosol. Phosphoglycerate dehydrogenase (EC 1.1.1.95), encoded by AYR53_RS00005.
- 3-Phosphohydroxypyruvate + L-Glutamate -> 2-Oxoglutarate + O-Phospho-L-serine in the cytosol. Phosphoserine transaminase (EC 2.6.1.52), encoded by serC.
- H2O + O-Phospho-L-serine -> Phosphate + L-Serine in the cytosol. Phosphoserine phosphatase (L-serine) (EC 3.1.3.3), encoded by AYR53_RS02860.
- L-Serine + 5,6,7,8-Tetrahydrofolate <-> Glycine + H2O + 5,10-Methylenetetrahydrofolate in the cytosol. Glycine hydroxymethyltransferase, reversible (EC 2.1.2.1), encoded by glyA.
- L-Serine -> Ammonium + Pyruvate in the cytosol. L-serine deaminase (EC 4.3.1.19), encoded by AYR53_RS01610 and sdaAA.
- NAD+ + L-Threonine -> L-2-Amino-3-oxobutanoate + H+ + NADH in the cytosol. L-threonine dehydrogenase (EC 1.1.1.103), no gene assigned.